One subsystem of Path2Models BMID000000140937, a genome-scale metabolic model of Phaeosphaeria nodorum (strain SN15 / ATCC MYA-4574 / FGSC 10173): 15 reactions and 12 genes.
The model assigns no subsystems; reactions are grouped by the KEGG pathway of their KEGG reaction, so a group may be only a fragment of its pathway. Arrows are two-way because the pipeline did not curate directions.

1. ATP:L-aspartate 4-phosphotransferase, EC 2.7.2.4
   ATP + L-aspartate(1-) <-> 4-phosphonato-L-aspartic acid(2-) + ADP  (intracellular)
   Genes: SNOG_09405

2. L-Aspartate-4-semialdehyde:NADP+ oxidoreductase (phosphorylating), EC 1.2.1.11
   H(+) + 4-phosphonato-L-aspartic acid(2-) + NADPH <-> L-aspartate 4-semialdehyde + NADP(+) + phosphate  (intracellular)
   Genes: SNOG_00240

3. L-Homoserine:NAD+ oxidoreductase, EC 1.1.1.3
   H(+) + NADH(2-) + L-aspartate 4-semialdehyde <-> L-homoserine zwitterion + NAD(+)  (intracellular)
   Genes: SNOG_08379

4. L-homoserine:NADP+ oxidoreductase, EC 1.1.1.3
   H(+) + L-aspartate 4-semialdehyde + NADPH <-> L-homoserine zwitterion + NADP(+)  (intracellular)
   Genes: SNOG_08379

5. N6-(L-1,3-Dicarboxypropyl)-L-lysine:NADP+ oxidoreductase, EC 1.5.1.10, 1.5.1.9
   H2O + L-saccharopine + NADP(+) <-> H(+) + allysine zwitterion + NADPH + L-glutamate  (intracellular)
   Genes: SNOG_09324

6. L-2-Aminoadipate-6-semialdehyde:NAD(P)+ 6-oxidoreductase, EC 1.2.1.31
   H(+) + alpha-Aminoadipoyl-S-acyl enzyme + NADPH <-> allysine zwitterion + NADP(+) + Holo-Lys2  (intracellular)
   Genes: SNOG_07784

7. L-2-Aminoadipate-6-semialdehyde:NAD(P)+ 6-oxidoreductase, EC 1.2.1.31
   L-Aminoadipate_adenylate + Holo-Lys2 <-> H(+) + AMP + alpha-Aminoadipoyl-S-acyl enzyme  (intracellular)
   Genes: SNOG_07784

8. L-2-aminoadipate:2-oxoglutarate aminotransferase, EC 2.6.1.39
   2-oxoglutarate + L-2-aminoadipate <-> 2-oxoadipate(2-) + L-glutamate  (intracellular)
   Genes: SNOG_04259

9. (1R,2S)-1-hydroxybutane-1,2,4-tricarboxylate:NAD+ oxidoreductase (decarboxylating), EC 1.1.1.286, 1.1.1.87
   NAD(+) + (1R,2S)-homoisocitrate <-> NADH(2-) + CO(2) + 2-oxoadipate(2-)  (intracellular)
   Genes: SNOG_01047

10. N6-(L-1,3-Dicarboxypropyl)-L-lysine:NAD+ oxidoreductase (L-lysine-forming), EC 1.5.1.7
   H2O + L-saccharopine + NAD(+) <-> H(+) + NADH(2-) + 2-oxoglutarate + L-lysinium(1+)  (intracellular)
   Genes: SNOG_13323

11. acetyl-CoA:2-oxoglutarate C-acetyltransferase (thioester-hydrolysing, carboxymethyl forming), EC 2.3.3.14, 4.1.3.21
   H2O + 2-oxoglutarate + acetyl-CoA(4-) <-> H(+) + (2R)-homocitrate + CoA  (intracellular)
   Genes: SNOG_08956

12. 2-Hydroxybutane-1,2,4-tricarboxylate hydro-lyase, EC 4.2.1.114, 4.2.1.36, 4.2.1.79
   H2O + but-1-ene-1,2,4-tricarboxylate <-> (2R)-homocitrate  (intracellular)
   Genes: SNOG_12234

13. L-aspartate-4-semialdehyde hydro-lyase [adding pyruvate and cyclizing; (2S,4S)-4-hydroxy-2,3,4,5-tetrahydrodipicolinate-forming], EC 4.3.3.-, 4.3.3.7
   pyruvate + L-aspartate 4-semialdehyde <-> H(+) + H2O + (4S)-4-hydroxy-2,3,4,5-tetrahydro-(2S)-dipicolinate  (intracellular)
   Genes: SNOG_02409

14. L-2-aminoadipate-6-semialdehyde:NAD(P)+ 6-oxidoreductase, EC 1.2.1.31
   H(+) + L-2-aminoadipate + ATP <-> diphosphate(3-) + L-Aminoadipate_adenylate  (intracellular)
   Genes: SNOG_07784

15. Homoisocitrate hydro-lyase, EC 4.2.1.114, 4.2.1.36
   H2O + but-1-ene-1,2,4-tricarboxylate <-> (1R,2S)-homoisocitrate  (intracellular)
   Genes: SNOG_01131

Subsystem: Lysine biosynthesis